TF network involved in salinity response

Organism: Setaria italica
Source: Plant Reactome R-SIT-9766881

Inferred computationally, by protein orthology, from the curated rice pathway; names of forms and residue numbers follow that pathway's proteins.

Part of: Response to salinity

Steps (the source gives no order; links and order are inferred where one step's product is used by another):

1. Expression of OsNAC2
Outputs: LOC101778459
Takes place in: nucleoplasm
Activated by: ABA
Where:
  ABA = (+)-abscisate
Leads to: step 2

2. Expression of DREB1A
Outputs: Homologues of DREB1A
Takes place in: nucleoplasm
Inhibitors (-): LOC101778459
Where:
  Homologues of DREB1A = any of DREB1A (SETIT_032956mg), DREB1A (LOC101781415), DREB1A (LOC101781818), DREB1A (SETIT_032471mg)

3. Expression of OsSAPK1
Outputs: SAPK1 (LOC101775125)
Takes place in: nucleoplasm

4. Expression of OsDREB2A
Outputs: DREB2A (LOC101780153)
Takes place in: nucleoplasm

5. Expression of MPK5
Outputs: MPK5 (LOC101760406)
Takes place in: nucleoplasm

6. Expression of MPK15
Outputs: MPK15 (LOC101780633)
Takes place in: nucleoplasm

7. Expression of ZFP179
Outputs: LOC101753014
Takes place in: nucleoplasm

8. Expression of ZFP182
Outputs: LOC101767301
Takes place in: nucleoplasm

9. Expression of OsRPR1
Outputs: Homologues of OsRPR1
Takes place in: nucleoplasm
Where:
  Homologues of OsRPR1 = any of LOC101764826, LOC101761052

10. Expression of OsOFP14
Outputs: LOC101785753
Takes place in: nucleoplasm

11. Expression of OsERF101 (OsRAP2.6)
Outputs: LOC101757626
Takes place in: nucleoplasm
Activated by: LOC101773791

12. Expression of SNAC2 (OsNAC6)
Outputs: SNAC2 (OsNAC6) (LOC101767077)
Takes place in: nucleoplasm
Activated by: sodium chloride

13. Transcription of OsAP37 in response to salt stress
Outputs: LOC101755358
Takes place in: extracellular region

14. Expression of OsAB15
Outputs: ABI5 (LOC101772577)
Takes place in: nucleoplasm

15. Expression of OsWRKY13
Outputs: LOC101774212
Takes place in: nucleoplasm

16. Expression of ACA7
Outputs: ACA7 (LOC101780261)
Takes place in: plasma membrane

17. Transcription of OsNAC1/OMTN1 in response to salinity
Outputs: LOC101773285
Takes place in: nucleoplasm

18. Transcription of ONAC131 in response to salinity
Outputs: Homologues of ONAC131
Takes place in: nucleoplasm
Activated by: LOC101756399
Where:
  Homologues of ONAC131 = any of LOC101772638, LOC101786404

19. Expression of NAC39 in response to drought and salinity
Outputs: LOC101778652
Takes place in: nucleoplasm

Genes (26): LOC101753014, LOC101755358, LOC101756399, LOC101757626, LOC101760406, LOC101761052, LOC101764826, LOC101767077, LOC101767301, LOC101772577, LOC101772638, LOC101773285, LOC101773791, LOC101774212, LOC101775125, LOC101778459, LOC101778652, LOC101780153, LOC101780261, LOC101780633, LOC101781415, LOC101781818, LOC101785753, LOC101786404, SETIT_032471mg, SETIT_032956mg